Prephenate biosynthesis in Anaerosporobacter mobilis DSM 15930

Class: Metabolic intermediate biosynthesis. Proteins placed by automatic annotation (unreviewed entries).

Sub-pathway: prephenate from chorismate
Step 1 of 1: chorismate mutase (EC 5.4.99.5); prephenate dehydratase (EC 4.2.1.51). Genes: SAMN02746066_03959 (A0A1M7MQB3)
  chorismate = prephenate [RHEA:13897]
  prephenate + H(+) = 3-phenylpyruvate + CO2 + H2O [RHEA:21648]
